Organism: Brevirhabdus pacifica. Proteins placed by automatic annotation (unreviewed entries).

Sub-pathway: XMP from IMP
Step 1 of 1: IMP dehydrogenase (EC 1.1.1.205). Genes: guaB (BV394_00625, A0A1U7DEN6)
  IMP + NAD(+) + H2O = XMP + NADH + H(+) [RHEA:11708]

Pathway: XMP biosynthesis via de novo pathway (purine metabolism) in Brevirhabdus pacifica.
